Glycine, serine and threonine metabolism in Thioflavicoccus mobilis 8321
Subsystem of EMBL GEMs Thioflavicoccus mobilis 8321, a genome-scale metabolic model of Thioflavicoccus mobilis 8321. It holds 3 reactions and 1 gene.
The model file names no subsystems; reactions are grouped by the subsystem or pathway that their identifiers have in BiGG, VMH, KEGG or MetaCyc, so a group may be only a fragment of its pathway.

1. Betaine-aldehyde dehydrogenase (BETALDHx), EC 1.2.1.8
   Betaine aldehyde + H2O + NAD+ -> Glycine betaine + 2 H+ + NADH  (cytosol)

2. Dihydrolipoamide dehydrogenase (LPD5)
   NAD+ + Dihydrolipoyl carrier protein LarG -> H+ + NADH + Lipoyl carrier protein LarG  (cytosol)

3. SER AL (SER_AL), EC 4.3.1.19
   L-Serine -> H+ + Pyruvate + Ammonia  (cytosol)
   Genes: WP_015280131.1